L-methionine biosynthesis via salvage pathway in Rhizobium grahamii

Class: Amino-acid biosynthesis. Proteins placed by automatic annotation (unreviewed entries).

Sub-pathway: L-methionine from S-methyl-5-thio-alpha-D-ribose 1-phosphate
Step 1 of 6: S-methyl-5-thioribose-1-phosphate isomerase (EC 5.3.1.23). Genes: mtnA (FZ934_26420, A0A5Q0CHM5)
  5-(methylsulfanyl)-alpha-D-ribose 1-phosphate = 5-(methylsulfanyl)-D-ribulose 1-phosphate [RHEA:19989]
  5-deoxy-alpha-D-ribose 1-phosphate = 5-deoxy-D-ribulose 1-phosphate [RHEA:61296]
